ecModel_batch_improved (Yeast-Species-GEMs, ec_Kluyveromyces_marxianus_GEM): genome-scale metabolic model of Kluyveromyces marxianus
The Consensus Genome-Scale Metabolic Model of Yeast

The model has 6554 reactions, 3208 metabolites and 978 genes. Metabolites by compartment: cytoplasm 1210, mitochondrion 340, endoplasmic reticulum membrane 277, extracellular 263, lipid particle 202, mitochondrial membrane 145, endoplasmic reticulum 144, cell envelope 129, peroxisome 125, nucleus 87, Golgi membrane 87, vacuolar membrane 86, Golgi 61, vacuole 52.

Subsystems (reactions, genes):
- Reactions with no subsystem: 3448, 616
- Biosynthesis of secondary metabolites: 937, 256
- Glycerophospholipid metabolism: 895, 35
- Glycerolipid metabolism: 572, 25
- Exchange and demand reactions: 495, 0
- Biosynthesis of antibiotics: 427, 183
- Biosynthesis of amino acids: 233, 102
- Steroid biosynthesis: 228, 21
- Phosphatidylinositol signaling system: 221, 17
- Carbon metabolism: 204, 84
- Inositol phosphate metabolism: 192, 17
- Fatty acid metabolism: 144, 20
- Fatty acid degradation: 132, 14
- Peroxisome: 122, 18
- Gluconeogenesis: 117, 43
- Glycolysis: 117, 43
- 2-Oxocarboxylic acid metabolism: 115, 32
- Purine metabolism: 113, 49
- Biosynthesis of unsaturated fatty acids: 90, 10
- Pyrimidine metabolism: 88, 30
- Terpenoid backbone biosynthesis: 84, 14
- Sphingolipid metabolism: 82, 11
- Glyoxylate and dicarboxylate metabolism: 70, 26
- Cysteine and methionine metabolism: 68, 32
- Citrate cycle (TCA cycle): 67, 29
- Glycine, serine and threonine metabolism: 67, 34
- Pyruvate metabolism: 66, 42
- Tyrosine metabolism: 61, 18
- Fatty acid biosynthesis: 60, 10
- Valine, leucine and isoleucine degradation: 59, 17
- Fatty acid elongation: 52, 7
- Glutathione metabolism: 50, 21
- One carbon pool by folate: 48, 19
- Alanine, aspartate and glutamate metabolism: 45, 25
- Phenylalanine, tyrosine and tryptophan biosynthesis: 42, 18
- Arginine and proline metabolism: 41, 18
- Aminoacyl-tRNA biosynthesis: 38, 37
- Amino sugar and nucleotide sugar metabolism: 38, 20
- Arginine biosynthesis: 36, 16
- MAPK signaling pathway - yeast: 36, 14
- Propanoate metabolism: 35, 22
- Pentose phosphate pathway: 35, 19
- Valine, leucine and isoleucine biosynthesis: 34, 12
- Pantothenate and CoA biosynthesis: 33, 20
- Nicotinate and nicotinamide metabolism: 33, 19
- Starch and sucrose metabolism: 32, 25
- Phenylalanine metabolism: 30, 14
- Fructose and mannose metabolism: 30, 16
- Tryptophan metabolism: 29, 17
- Autophagy - yeast: 28, 9
- Lysine biosynthesis: 27, 15
- Galactose metabolism: 24, 11
- Endocytosis: 24, 2
- Oxidative phosphorylation: 22, 74
- Lysine degradation: 21, 14
- Sulfur metabolism: 20, 49
- Butanoate metabolism: 19, 9
- Histidine metabolism: 19, 13
- beta-Alanine metabolism: 18, 16
- Phosphonate and phosphinate metabolism: 18, 3
- Pentose and glucuronate interconversions: 17, 12
- Selenocompound metabolism: 16, 11
- Mitophagy - yeast: 16, 1
- AGE-RAGE signaling pathway in diabetic complications: 16, 1
- Biotin metabolism: 14, 12
- Porphyrin and chlorophyll metabolism: 14, 13
- Folate biosynthesis: 13, 8
- Ubiquinone and other terpenoid-quinone biosynthesis: 13, 11
- Thiamine metabolism: 13, 10
- Glycosylphosphatidylinositol (GPI)-anchor biosynthesis: 12, 7
- Riboflavin metabolism: 10, 11
- Phagosome: 10, 15
- ABC transporters: 10, 2
- Vitamin B6 metabolism: 9, 4
- Longevity regulating pathway - multiple species: 8, 8
- RNA degradation: 8, 3
- C5-Branched dibasic acid metabolism: 7, 3
- Synthesis and degradation of ketone bodies: 6, 2
- Meiosis - yeast: 5, 5
- Nitrogen metabolism: 4, 4
- Monobactam biosynthesis: 3, 3
- N-Glycan biosynthesis: 3, 3
- Taurine and hypotaurine metabolism: 3, 3
- Sesquiterpenoid and triterpenoid biosynthesis: 3, 2
- Atrazine degradation: 2, 1
- Various types of N-glycan biosynthesis: 2, 6
- Other types of O-glycan biosynthesis: 2, 9
- Carbapenem biosynthesis: 2, 2
- Cell cycle - yeast: 1, 4
- Mannose type O-glycan biosynthesis: 1, 4
- Sulfur relay system: 1, 2

Biomass reaction biomass pseudoreaction: 86.78 ATP + 86.78 H2O + lipid + protein + carbohydrate + RNA + DNA + cofactor + ion => 86.78 ADP + biomass + 86.78 H+ + 86.78 phosphate